S-adenosyl-L-methionine biosynthesis in Thauera aminoaromatica

Class: Amino-acid biosynthesis. Proteins placed by automatic annotation (unreviewed entries).

Sub-pathway: S-adenosyl-L-methionine from L-methionine
Step 1 of 1: methionine adenosyltransferase (EC 2.5.1.6). Genes: metK (Tmz1t_3840, C4KD18)
  L-methionine + ATP + H2O = S-adenosyl-L-methionine + phosphate + diphosphate [RHEA:21080]
